Folate biosynthesis in Candidatus Sulfidibacterium hydrothermale

Genome GCF_020149915.1 (Bacteroidota); 7 of 9 orthologous groups present.

- FolE, GTP cyclohydrolase I (COG0302; EC 3.5.4.16): LA303_RS00805 (WP_262901524.1, 205 aa)
- NIF3, GTP cyclohydrolase II (COG0327; EC 3.5.4.16): LA303_RS08345 (WP_262901461.1, 364 aa)
- FolB, Dihydroneopterin aldolase (COG1539; EC 4.1.2.25): LA303_RS12250 (WP_240525668.1, 116 aa)
- FolK, 7,8-dihydro-6-hydroxymethylpterin-pyrophosphokinase (COG0801; EC 2.7.6.3): LA303_RS11600 (WP_240525547.1, 173 aa)
- FolP, Dihydropteroate synthase (COG0294; EC 2.5.1.15): LA303_RS07430 (WP_240524657.1, 294 aa)
- FolC, Folylpolyglutamate synthase/Dihydrofolate synthase (COG0285; EC 6.3.2.12;EC 6.3.2.17): LA303_RS11510 (WP_240525530.1, 430 aa)
- FolA, Dihydrofolate reductase (COG0262; EC 1.5.1.3): LA303_RS04835 (WP_240526803.1, 165 aa)
Not found in this genome: FolE2 (COG1469), PhoA (COG1785)
